# Streptococcus pneumoniae 2245STDY6020210

Carbohydrate-active enzymes of this genome, by CAZy family (locus or protein name [GenBank protein]).
Taxonomy ID: 1313
Lineage: cellular organisms; Bacteria; Bacillati; Bacillota; Bacilli; Lactobacillales; Streptococcaceae; Streptococcus
Glycoside Hydrolases (GH) in 42 proteins; GlycosylTransferases (GT) in 39 proteins; Polysaccharide Lyases (PL) in 2 proteins; Carbohydrate Esterases (CE) in 3 proteins; Carbohydrate-Binding Modules (CBM) in 17 proteins

GH1 (7): SAMEA3175698_00688 (Bglh_2) (fragment) [VFH98310.1]; SAMEA3175698_00464 (Lacg_1) [VFH97050.1]; SAMEA3175698_01924 (Gmud_2) [VFI07899.1]; SAMEA3175698_00552 (Bglh_1) [VFH97472.1]; SAMEA3175698_00285 (Gmud_1) [VFH96169.1]; SAMEA3175698_00316 (CelA) [VFH96320.1]; SAMEA3175698_01054 (Lacg_2) [VFI01119.1]
GH2+CBM71+CBM71 (1): SAMEA3175698_00611 (LacZ) [VFH97827.1]
GH13 (4): SAMEA3175698_00352 (DexB) [VFH96502.1]; SAMEA3175698_01799 (GtfA) [VFI06974.1]; SAMEA3175698_01302 (AmyS) [VFI03033.1]; SAMEA3175698_01789 (TreC) [VFI06894.1]
GH20 (1): SAMEA3175698_02056 [VFI08849.1]
GH20+GH20 (1): SAMEA3175698_00103 (Strh_1) [VFH95444.1]
GH23 (2): SAMEA3175698_00958 [VFI00386.1]; SAMEA3175698_01229 (IaP) [VFI02473.1]
GH25 (2): SAMEA3175698_00920 [VFI00115.1]; SAMEA3175698_01481 (LytC) [VFI04457.1]
GH29 (1): SAMEA3175698_02061 [VFI08884.1]
GH31 (1): SAMEA3175698_00325 (YicI) [VFH96366.1]
GH32 (2): SAMEA3175698_01702 (SacA) [VFI06218.1]; SAMEA3175698_01626 (ScrB) [VFI05614.1]
GH35 (1): SAMEA3175698_00105 (BgaC) [VFH95450.1]
GH36 (1): SAMEA3175698_01803 (AgaN) [VFI07006.1]
GH38 (1): SAMEA3175698_02058 (MngB) [VFI08863.1]
GH73 (1): SAMEA3175698_00899 (Lytb_3) [VFH99943.1]
GH77 (1): SAMEA3175698_02020 (MalM) [VFI08570.1]
GH85+CBM32 (1): SAMEA3175698_00484 (Strh_2) [VFH97138.1]
GH88 (1): SAMEA3175698_00334 (UgL) [VFH96412.1]
GH92 (1): SAMEA3175698_02060 [VFI08877.1]
GH95 (2): SAMEA3175698_01557 [VFI05055.1]; SAMEA3175698_02073 [VFI08968.1]
GH98+CBM47+CBM47 (1): SAMEA3175698_02072 [VFI08961.1]
GH101+CBM32 (1): SAMEA3175698_00370 [VFH96591.1]
GH125 (1): SAMEA3175698_02059 [VFI08870.1]
GH185 (1): SAMEA3175698_00462 [VFH97040.1]
GT1 (2): SAMEA3175698_00359 (WchK) (fragment) [VFH96537.1]; SAMEA3175698_00358 (WchJ) (fragment) [VFH96532.1]
GT2 (12): SAMEA3175698_01668 (Hyad_4) [VFI05960.1]; SAMEA3175698_01665 (Hyad_3) [VFI05936.1]; SAMEA3175698_01511 (GtrB) [VFI04705.1]; SAMEA3175698_00361 (WchL) [VFH96547.1]; SAMEA3175698_00139 (PgaC) [VFH95542.1]; SAMEA3175698_00172 (KfoC) [VFH95647.1]; SAMEA3175698_00362 (WchM) [VFH96552.1]; SAMEA3175698_01671 (Hyad_5) [VFI05982.1]; SAMEA3175698_00120 (Hyad_1) (fragment) [VFH95484.1]; SAMEA3175698_01286 (Hyad_2) [VFI02917.1]; SAMEA3175698_00122 (fragment) [VFH95490.1]; SAMEA3175698_00121 (fragment) [VFH95487.1]
GT4 (5): SAMEA3175698_00989 (MgtA) [VFI00617.1]; SAMEA3175698_01659 (TagE) [VFI05887.1]; SAMEA3175698_00171 (MshA) (fragment) [VFH95641.1]; SAMEA3175698_01287 (CotsA) [VFI02925.1]; SAMEA3175698_00988 (CpoA) [VFI00609.1]
GT5 (1): SAMEA3175698_01035 (GlgA) [VFI00967.1]
GT8 (7): SAMEA3175698_01673 (fragment) [VFI05998.1]; SAMEA3175698_01667 (Gspa_3) [VFI05951.1]; SAMEA3175698_01672 (Gspa_5) [VFI05990.1]; SAMEA3175698_01658 [VFI05883.1]; SAMEA3175698_00430 (Gspa_1) (fragment) [VFH96880.1]; SAMEA3175698_01666 (Gspa_2) [VFI05944.1]; SAMEA3175698_01674 (Gspa_6) [VFI06006.1]
GT8+GT101 (1): SAMEA3175698_01669 (Gspa_4) [VFI05969.1]
GT28 (1): SAMEA3175698_00648 (MurG) [VFH98085.1]
GT35 (1): SAMEA3175698_02019 (Glgp-2) [VFI08562.1]
GT51 (3): SAMEA3175698_00371 (PonA) [VFH96596.1]; SAMEA3175698_01915 (Pbp2A) [VFI07823.1]; SAMEA3175698_02012 (Pbp1B) [VFI08505.1]
GT113 (1): SAMEA3175698_01670 [VFI05974.1]
GT119 (2): SAMEA3175698_00979 (FtsW) [VFI00551.1]; SAMEA3175698_00751 (RodA) [VFH98798.1]
GT121 (1): SAMEA3175698_01798 [VFI06966.1]
GTnc (1): SAMEA3175698_00363 (WchN) [VFH96557.1]
PL12 (1): SAMEA3175698_00339 [VFH96437.1]
CE4 (1): SAMEA3175698_01393 (PgdA) [VFI03760.1]
CE7 (1): SAMEA3175698_01597 (CaH) [VFI05369.1]
CE9 (1): SAMEA3175698_01958 (NagA) [VFI08179.1]
CBM34+GH13 (1): SAMEA3175698_00975 (NplT) (fragment) [VFI00519.1]
CBM40+GH33 (1): neuraminidase (Nana_2) [VFI05353.1]
CBM40+GH33+GH33 (1): SAMEA3175698_01589 (NanB) [VFI05302.1]
CBM41+CBM41+CBM48+GH13 (1): SAMEA3175698_00288 (Pula_1) [VFH96183.1]
CBM41+CBM48+GH13 (1): SAMEA3175698_01030 (Pula_2) [VFI00928.1]
CBM47 (2): SAMEA3175698_00776 (Ply_1) (fragment) [VFH98993.1]; SAMEA3175698_00775 (FlaR) (fragment) [VFH98985.1]
CBM48+GH13 (1): SAMEA3175698_01032 (GlgB) [VFI00944.1]
CBM50 (2): SAMEA3175698_01965 [VFI08226.1]; SAMEA3175698_00145 (XlyA) [VFH95561.1]
CBM70+PL8 (1): SAMEA3175698_00327 [VFH96377.1]